Flagellar assembly - Sphingomonas lindongxini LY29
KEGG pathway slid02040
Organism: Sphingomonas lindongxini LY29 (Prokaryotes > Bacteria > Alphaproteobacteria > Sphingomonadales)
The steps and any description are KEGG's general ones. This genome's genes are matched to them by orthology.
Only part of this genome's gene assignments is listed here.
Class: Cellular Processes > Cell motility

Genes:
  rpoD (SH584_01050): RNA polymerase primary sigma factor [K03086]
  rpoN (SH584_07960): RNA polymerase sigma-54 factor [K03092]
